Organism: Nosocomiicoccus ampullae DSM 19163, genome GCF_019357495.1 (Bacilli); 10 of 16 orthologous groups of one pathway present.

- GltA, Citrate synthase (COG0372; EC 2.3.3.16): KPF49_RS04855 (WP_183672725.1, 373 aa)
  oxaloacetate + acetyl-CoA + H2O = citrate + CoA + H(+)
- AcnA, Aconitase A (COG1048; EC 4.2.1.3): KPF49_RS04595 (WP_183672773.1, 897 aa)
  citrate = D-threo-isocitrate
- Icd, Isocitrate dehydrogenase (COG0538; EC 1.1.1.42): KPF49_RS04850 (WP_183672726.1, 421 aa)
  D-threo-isocitrate + NADP(+) = 2-oxoglutarate + CO2 + NADPH
- SucA, 2-oxoglutarate dehydrogenase complex, dehydrogenase (E1) component (COG0567; EC 1.2.4.2): KPF49_RS04430 (WP_183672805.1, 926 aa)
  N(6)-[(R)-lipoyl]-L-lysyl-[protein] + 2-oxoglutarate + H(+) = N(6)-[(R)-S(8)-succinyldihydrolipoyl]-L-lysyl-[protein] + CO2
- SucD, Succinyl-CoA synthetase, alpha subunit (COG0074; EC 6.2.1.5): KPF49_RS02910 (WP_183674370.1, 301 aa)
  succinate + ATP + CoA = succinyl-CoA + ADP + phosphate
- SucC, Succinyl-CoA synthetase, beta subunit (COG0045; EC 6.2.1.5): KPF49_RS02905 (WP_183674367.1, 389 aa)
  succinate + ATP + CoA = succinyl-CoA + ADP + phosphate
- SdhA, Succinate dehydrogenase, flavoprotein subunit (COG1053; EC 1.3.5.1): KPF49_RS04710 (WP_183672752.1, 581 aa)
  a quinone + succinate = fumarate + a quinol
- SdhB/FrdB, Succinate dehydrogenase, Fe-S protein subunit (COG0479; EC 1.3.5.1): KPF49_RS04705 (WP_183672753.1, 254 aa)
  a quinone + succinate = fumarate + a quinol
- FumC, Fumarase hydratase, class II (COG0114; EC 4.2.1.2): KPF49_RS05640 (WP_183675503.1, 462 aa)
  (S)-malate = fumarate + H2O
- Mdh, Malate dehydrogenase (COG0039; EC 1.1.1.37): KPF49_RS00290 (WP_183672947.1, 306 aa)
  (S)-malate + NAD(+) = oxaloacetate + NADH + H(+)
Not found in this genome: AcnB (COG1049), IcdM (COG2838), LeuB (COG0473), TtdA (COG1951), FumA (COG1838), AllD (COG2055)

Pathway or system: TCA cycle.
